Organism: Linum usitatissimum
Source: FlaxCyc enzyme list, placed on PMN pathways by enzyme name (computationally predicted pathway/genome database)

Reactions in order:
1. prenyl diphosphate <=> 3-methylbut-3-en-1-yl diphosphate (EC 5.3.3.2)
   enzyme: isopentenyl-diphosphate Delta-isomerase, encoded by LUS10020210.G, LUS10026834.G, LUS10026103.G
2. prenyl diphosphate + 3-methylbut-3-en-1-yl diphosphate => geranyl diphosphate + diphosphate (EC 2.5.1.1)
   enzyme: geranyl diphosphate synthase, encoded by LUS10041057.G, LUS10023259.G, LUS10023287.G, LUS10006168.G
3. geranyl diphosphate + 3-methylbut-3-en-1-yl diphosphate => (2E,6E)-farnesyl diphosphate + diphosphate (EC 2.5.1.10)
   enzyme: farnesyl diphosphate synthase, encoded by LUS10022545.G, LUS10041057.G, LUS10023259.G, LUS10006168.G
   follows step 1
4. (2E,6E)-farnesyl diphosphate + 3-methylbut-3-en-1-yl diphosphate => geranylgeranyl diphosphate + diphosphate (EC 2.5.1.29)
   enzyme: geranylgeranyl diphosphate synthase, encoded by LUS10042491.G, LUS10017624.G, LUS10017625.G, LUS10005570.G, LUS10033581.G, LUS10033582.G, LUS10028506.G, LUS10028507.G, LUS10028508.G, LUS10028509.G, LUS10025096.G, LUS10013703.G, LUS10023259.G, LUS10016803.G, LUS10009136.G, LUS10009137.G, LUS10009138.G, LUS10022499.G
5. H+ + pyruvate + D-glyceraldehyde 3-phosphate => 1-deoxy-D-xylulose 5-phosphate + CO2 (EC 2.2.1.7)
   enzyme: 1-deoxy-D-xylulose-5-phosphate synthase, encoded by LUS10033987.G, LUS10019992.G, LUS10019991.G, LUS10012789.G, LUS10006984.G, LUS10002663.G, LUS10001322.G, LUS10008084.G, LUS10012724.G, LUS10013117.G, LUS10015517.G, LUS10015518.G, LUS10015519.G
6. 1-deoxy-D-xylulose 5-phosphate + NADPH + H+ => 2-C-methyl-D-erythritol 4-phosphate + NADP+ (EC 1.1.1.267)
   enzyme: 1-deoxy-D-xylulose 5-phosphate reductoisomerase, encoded by LUS10042118.G, LUS10019991.G, LUS10006984.G, LUS10002379.G, LUS10001322.G, LUS10015517.G, LUS10015519.G
7. H+ + 2-C-methyl-D-erythritol 4-phosphate + CTP => 4-(cytidine 5'-diphospho)-2-C-methyl-D-erythritol + diphosphate (EC 2.7.7.60)
   enzyme: 2-C-methyl-D-erythritol 4-phosphate cytidylyltransferase, encoded by LUS10042400.G, LUS10026271.G
8. 4-(cytidine 5'-diphospho)-2-C-methyl-D-erythritol + ATP => H+ + 2-phospho-4-(cytidine 5'-diphospho)-2-C-methyl-D-erythritol + ADP (EC 2.7.1.148)
   enzyme: 4-(cytidine 5'-diphospho)-2-C-methyl-D-erythritol kinase, encoded by LUS10026783.G, LUS10036098.G
9. 2-phospho-4-(cytidine 5'-diphospho)-2-C-methyl-D-erythritol => 2-C-methyl-D-erythritol-2,4-cyclodiphosphate + CMP (EC 4.6.1.12)
   enzyme: 2-C-methyl-D-erythritol 2,4-cyclodiphosphate synthase, encoded by LUS10028759.G, LUS10017522.G
10. 2-C-methyl-D-erythritol-2,4-cyclodiphosphate + a reduced flavodoxin => (E)-4-hydroxy-3-methylbut-2-en-1-yl diphosphate + an oxidized flavodoxin + H2O + H+ (EC 1.17.7.3)
   no enzyme is linked to this step in the database
11. (E)-4-hydroxy-3-methylbut-2-en-1-yl diphosphate + 2 reduced ferredoxin [iron-sulfur] cluster + 2 H+ => 3-methylbut-3-en-1-yl diphosphate + 2 oxidized ferredoxin [iron-sulfur] cluster + H2O (EC 1.17.7.4)
   enzyme: isopentenyl-diphosphate:NAD(P)+ oxidoreductase, encoded by LUS10040509.G, LUS10042345.G, LUS10026322.G, LUS10009762.G, LUS10011310.G
12. (E)-4-hydroxy-3-methylbut-2-en-1-yl diphosphate + 2 reduced ferredoxin [iron-sulfur] cluster + 2 H+ => prenyl diphosphate + 2 oxidized ferredoxin [iron-sulfur] cluster + H2O (EC 1.17.7.4)
   enzyme: dimethylallyl-diphosphate:NAD(P)+ oxidoreductase, encoded by LUS10040509.G, LUS10042345.G, LUS10026322.G, LUS10009762.G, LUS10011310.G
   follows step 10

Genes (51): LUS10020210.G, LUS10026834.G, LUS10026103.G, LUS10041057.G, LUS10023259.G, LUS10023287.G, LUS10006168.G, LUS10022545.G, LUS10042491.G, LUS10017624.G, LUS10017625.G, LUS10005570.G, LUS10033581.G, LUS10033582.G, LUS10028506.G, LUS10028507.G, LUS10028508.G, LUS10028509.G, LUS10025096.G, LUS10013703.G, LUS10016803.G, LUS10009136.G, LUS10009137.G, LUS10009138.G, LUS10022499.G, LUS10033987.G, LUS10019992.G, LUS10019991.G, LUS10012789.G, LUS10006984.G, LUS10002663.G, LUS10001322.G, LUS10008084.G, LUS10012724.G, LUS10013117.G, LUS10015517.G, LUS10015518.G, LUS10015519.G, LUS10042118.G, LUS10002379.G, LUS10042400.G, LUS10026271.G, LUS10026783.G, LUS10036098.G, LUS10028759.G, LUS10017522.G, LUS10040509.G, LUS10042345.G, LUS10026322.G, LUS10009762.G, LUS10011310.G

This is the pathway superpathway of geranylgeranyl diphosphate biosynthesis II (via MEP)

Identifier: PWY-5121
Synonyms: GGPP biosynthesis II (plastidic)
Pathway class: Diterpenoid Biosynthesis; Geranylgeranyl Diphosphate Biosynthesis
Sub-pathways: geranylgeranyl diphosphate biosynthesis; trans, trans-farnesyl diphosphate biosynthesis; methylerythritol phosphate pathway I
Evidence in the reference record: computational

Summary (from the reference record of this pathway):
Geranylgeranyl diphosphate (also known as geranylgeranyl pyrophosphate, or GGPP) is a crucial compound involved in the biosynthesis of a number of classes of metabolites and geranylgeranyl diphosphate is also used in posttranslational modifications of proteins (geranylgeranylation) which is important for membrane adhesion as well as the function of some proteins [PMID 11500541, 16183844]. In Arabidopsis, GGPP can be made in the cytosol, via mevalonate (shown in superpathway of geranylgeranyldiphosphate biosynthesis I (via mevalonate)) or in the plastid, via MEP, (depicted in this pathway). The GGPP made in these different locations has different fates. In plants, cytosolic GGPP is mainly used in the geranylgeranylation of proteins [PMID 12427975]. The GGPP synthesized in the plastids is an intermediate in the biosynthesis of essentail compounds such as chlorophylls, carotenoids, tocopherols, plastoquinones, and gibberellins [PMID 12427975], as well as a variety of secondary metabolites. GGPP may be synthesized from (2E,6E)-farnesyl diphosphate either by dedicated enzymes, such as the farnesyltranstransferase of Saccharomyces cerevisiae S288C, or by the action of polyprenyl transferases such as the solanesyl diphosphate synthase from Rhodobacter capsulatus or octaprenyl diphosphate synthase from Escherichia coli K12. It should be noted that the building blocks for (2E,6E)-farnesyl diphosphate are synthesized in different organisms by different pathways. While most eukaryotes and some bacteria use the mevalonate pathway I, most bacteria, as well as green algae utilize the methylerythritol phosphate pathway I (as described in the two superpathways superpathway of geranylgeranyldiphosphate biosynthesis I (via mevalonate) and superpathway of geranylgeranyl diphosphate biosynthesis II (via MEP)).
